Pathway: Biosynthesis of various plant secondary metabolites - Candidatus Nitrosacidococcus tergens
KEGG pathway ntg00999
Organism: Candidatus Nitrosacidococcus tergens (Prokaryotes > Bacteria > other Gammaproteobacteria > Nitrosacidococcus)
The steps and any description are KEGG's general ones. This genome's genes are matched to them by orthology.
Only part of this genome's gene assignments is listed here.
Class: Metabolism > Biosynthesis of other secondary metabolites

## Reactions
- L-Methionine => S-Adenosyl-L-methionine. Orthophosphate + Diphosphate + S-Adenosyl-L-methionine <=> ATP + L-Methionine + H2O (R00177, EC 2.5.1.6). Catalysed by S-adenosylmethionine synthetase: metK (NSCAC_1528).
- 3-Dehydroshikimate => 3,5-Dehydroshikimate. 3-Dehydroshikimate + NADP+ <=> 3,5-Dehydroshikimate + NADPH + H+ (R12885, EC 1.1.1.25). Catalysed by shikimate dehydrogenase: aroE (NSCAC_0224).
